A KEGG organism pathway
Organism: Halosquirtibacter xylanolyticus (Prokaryotes > Bacteria > Bacteroidota > Halosquirtibacter)
Projected from a reference pathway through KEGG orthologs, so not all of it need apply to this organism.
Only part of this genome's gene assignments is listed here.

Reaction sequence 1
1) D-Glucose 1-phosphate => dTDP-glucose. dTTP + D-Glucose 1-phosphate <=> Diphosphate + dTDP-glucose (R02328, EC 2.7.7.24). Catalysed by glucose-1-phosphate thymidylyltransferase: rfbA (K5X82_18600).
2) dTDP-glucose => dTDP-4-oxo-6-deoxy-D-glucose. dTDP-glucose <=> dTDP-4-oxo-6-deoxy-D-glucose + H2O (R06513, EC 4.2.1.46). Catalysed by dTDP-glucose 4,6-dehydratase: rfbB (K5X82_18595).
3) dTDP-4-oxo-6-deoxy-D-glucose <=> dTDP-4-dehydro-beta-L-rhamnose (R06514, EC 5.1.3.13). Catalysed by dTDP-4-dehydrorhamnose 3,5-epimerase: rfbC (K5X82_12710), rfbC (K5X82_18270).
4) dTDP-4-dehydro-beta-L-rhamnose => dTDP-L-rhamnose. dTDP-L-rhamnose + NADP+ <=> dTDP-4-dehydro-beta-L-rhamnose + NADPH + H+ (R02777, EC 1.1.1.133). Catalysed by dTDP-4-dehydrorhamnose reductase: rfbD (K5X82_18335).

Reaction sequence 2 (genes listed for only part of it)
1) D-Ribulose 5-phosphate <=> D-Arabinose 5-phosphate. Reaction R01530.
2) D-Arabinose 5-phosphate => 3-Deoxy-D-manno-octulosonate 8-phosphate. 3-Deoxy-D-manno-octulosonate 8-phosphate + Orthophosphate <=> Phosphoenolpyruvate + D-Arabinose 5-phosphate + H2O (R03254, EC 2.5.1.55). Catalysed by 2-dehydro-3-deoxyphosphooctonate aldolase (KDO 8-P synthase): kdsA (K5X82_00865).
3) 3-Deoxy-D-manno-octulosonate 8-phosphate => 3-Deoxy-D-manno-octulosonate. Reaction R03350.
4) 3-Deoxy-D-manno-octulosonate => CMP-3-deoxy-D-manno-octulosonate. CTP + 3-Deoxy-D-manno-octulosonate <=> Diphosphate + CMP-3-deoxy-D-manno-octulosonate (R03351, EC 2.7.7.38). Catalysed by 3-deoxy-manno-octulosonate cytidylyltransferase (CMP-KDO synthetase): kdsB (K5X82_10365).

Reaction sequence 3 (genes listed for only part of it)
1) D-Glucose 1-phosphate <=> CDP-glucose. CTP + D-Glucose 1-phosphate <=> Diphosphate + CDP-glucose (R00956, EC 2.7.7.33). Catalysed by glucose-1-phosphate cytidylyltransferase: rfbF (K5X82_12720).
2) CDP-glucose => CDP-4-dehydro-6-deoxy-D-glucose. CDP-glucose <=> CDP-4-dehydro-6-deoxy-D-glucose + H2O (R02426, EC 4.2.1.45). Catalysed by CDP-glucose 4,6-dehydratase: rfbG (K5X82_12715).
3) CDP-4-dehydro-6-deoxy-D-glucose => CDP-4-dehydro-3,6-dideoxy-D-glucose. CDP-4-dehydro-3,6-dideoxy-D-glucose + NAD+ + H2O <=> CDP-4-dehydro-6-deoxy-D-glucose + NADH + H+ (R03391, EC 1.17.1.1). Catalysed by CDP-4-dehydro-6-deoxyglucose reductase, E1: rfbH (K5X82_12725). Alternatively: CDP-4-dehydro-3,6-dideoxy-D-glucose + NADP+ + H2O <=> CDP-4-dehydro-6-deoxy-D-glucose + NADPH + H+ (R03392, EC 1.17.1.1). Catalysed by CDP-4-dehydro-6-deoxyglucose reductase, E1: rfbH.
4) CDP-4-dehydro-3,6-dideoxy-D-glucose => CDP-abequose. Reaction R08711.

Further reactions
- UDP-2-acetamido-2,6-dideoxy-beta-L-talose <=> UDP-N-acetyl-beta-L-fucosamine (R10676, EC 5.1.3.28). Catalysed by UDP-N-acetyl-L-fucosamine synthase: wecB (K5X82_18695).
- dTDP-4-oxo-6-deoxy-D-glucose => dTDP-4-amino-4,6-dideoxy-D-galactose. dTDP-4-amino-4,6-dideoxy-D-galactose + 2-Oxoglutarate <=> dTDP-4-oxo-6-deoxy-D-glucose + L-Glutamate (R04438, EC 2.6.1.59). Catalysed by dTDP-4-amino-4,6-dideoxygalactose transaminase: rffA (K5X82_18910).
- D-Mannose 1-phosphate <=> GDP-mannose. GTP + D-Mannose 1-phosphate <=> Diphosphate + GDP-mannose (R00885, EC 2.7.7.13). Catalysed by mannose-1-phosphate guanylyltransferase: K5X82_16735.

The pathway described above: O-Antigen nucleotide sugar biosynthesis - Halosquirtibacter xylanolyticus
KEGG pathway hxy00541
Class: Metabolism > Glycan biosynthesis and metabolism

Modules complete in this genome
- CMP-KDO biosynthesis, ribulose-5P => CMP-KDO (M00063)
- dTDP-L-Rha biosynthesis, Glc-1P => dTDP-L-Rha (M00793)
